Phosphotransferase system (PTS) - Clostridiales bacterium FE2010
KEGG pathway cbaf02060
Organism: Clostridiales bacterium FE2010 (Prokaryotes > Bacteria > Clostridia > unclassified Eubacteriales)
Derived from the reference map by orthology, which does not show that the pathway is active here.
Only part of this genome's gene assignments is listed here.
Class: Environmental Information Processing > Membrane transport

[Interactions and regulation (reference wiring, genes placed by orthology)]
  JS518_05195 [fruK] is linked to beta-D-Fructose 1,6-bisphosphate (relation type not given).

[Genes]
  JS518_05195: 1-phosphofructokinase family hexose kinase [K00882; EC 2.7.1.56]
